A KEGG organism pathway
Organism: Oleidesulfovibrio alaskensis (Prokaryotes > Bacteria > Thermodesulfobacteriota > Oleidesulfovibrio)
The steps and any description are KEGG's general ones. This genome's genes are matched to them by orthology.

Reaction sequence 1
Step 1: D-Glyceraldehyde 3-phosphate + Pyruvate <=> 1-Deoxy-D-xylulose 5-phosphate. Pyruvate + D-Glyceraldehyde 3-phosphate <=> 1-Deoxy-D-xylulose 5-phosphate + CO2 (R05636, EC 2.2.1.7). Catalysed by 1-deoxy-D-xylulose-5-phosphate synthase: Dde_2200.
Step 2: 1-Deoxy-D-xylulose 5-phosphate => 2-C-Methyl-D-erythritol 4-phosphate. 2-C-Methyl-D-erythritol 4-phosphate + NADP+ <=> 1-Deoxy-D-xylulose 5-phosphate + NADPH + H+ (R05688, EC 1.1.1.267). Catalysed by 1-deoxy-D-xylulose-5-phosphate reductoisomerase: Dde_1123.
Step 3: 2-C-Methyl-D-erythritol 4-phosphate => 4-(Cytidine 5'-diphospho)-2-C-methyl-D-erythritol. 2-C-Methyl-D-erythritol 4-phosphate + CTP <=> 4-(Cytidine 5'-diphospho)-2-C-methyl-D-erythritol + Diphosphate (R05633, EC 2.7.7.60). Catalysed by 2-C-methyl-D-erythritol 4-phosphate cytidylyltransferase / 2-C-methyl-D-erythritol 2,4-cyclodiphosphate synthase: Dde_1726.
Step 4: 4-(Cytidine 5'-diphospho)-2-C-methyl-D-erythritol => 2-Phospho-4-(cytidine 5'-diphospho)-2-C-methyl-D-erythritol. 4-(Cytidine 5'-diphospho)-2-C-methyl-D-erythritol + ATP <=> 2-Phospho-4-(cytidine 5'-diphospho)-2-C-methyl-D-erythritol + ADP (R05634, EC 2.7.1.148). Catalysed by 4-diphosphocytidyl-2-C-methyl-D-erythritol kinase: Dde_2125.
Step 5: 2-Phospho-4-(cytidine 5'-diphospho)-2-C-methyl-D-erythritol => 2-C-Methyl-D-erythritol 2,4-cyclodiphosphate. 2-Phospho-4-(cytidine 5'-diphospho)-2-C-methyl-D-erythritol <=> 2-C-Methyl-D-erythritol 2,4-cyclodiphosphate + CMP (R05637, EC 4.6.1.12). Catalysed by 2-C-methyl-D-erythritol 4-phosphate cytidylyltransferase / 2-C-methyl-D-erythritol 2,4-cyclodiphosphate synthase: Dde_1726.
Step 6: 2-C-Methyl-D-erythritol 2,4-cyclodiphosphate => 1-Hydroxy-2-methyl-2-butenyl 4-diphosphate. 2-C-Methyl-D-erythritol 2,4-cyclodiphosphate + 2 Reduced ferredoxin <=> 1-Hydroxy-2-methyl-2-butenyl 4-diphosphate + H2O + 2 Oxidized ferredoxin (R08689, EC 1.17.7.1). Catalysed by (E)-4-hydroxy-3-methylbut-2-enyl-diphosphate synthase: Dde_2207. Alternatively: 1-Hydroxy-2-methyl-2-butenyl 4-diphosphate + H2O + Oxidized flavodoxin <=> 2-C-Methyl-D-erythritol 2,4-cyclodiphosphate + Reduced flavodoxin (R10859, EC 1.17.7.3). Catalysed by (E)-4-hydroxy-3-methylbut-2-enyl-diphosphate synthase: Dde_2207.
Step 7: 1-Hydroxy-2-methyl-2-butenyl 4-diphosphate => Isopentenyl diphosphate. 1-Hydroxy-2-methyl-2-butenyl 4-diphosphate + 2 Reduced ferredoxin + 2 H+ <=> Isopentenyl diphosphate + 2 Oxidized ferredoxin + H2O (R05884, EC 1.17.7.4). Catalysed by 4-hydroxy-3-methylbut-2-en-1-yl diphosphate reductase: Dde_0390.
Step 8: Isopentenyl diphosphate <=> Dimethylallyl diphosphate (R01123, EC 5.3.3.2). Catalysed by isopentenyl-diphosphate Delta-isomerase: Dde_1991.

Reaction sequence 2
Step 1: Dimethylallyl diphosphate + Isopentenyl diphosphate => Geranyl diphosphate. Dimethylallyl diphosphate + Isopentenyl diphosphate <=> Diphosphate + Geranyl diphosphate (R01658, EC 2.5.1.1). Catalysed by geranylgeranyl diphosphate synthase, type II: Dde_2201.
Step 2: Geranyl diphosphate + Isopentenyl diphosphate => trans,trans-Farnesyl diphosphate. Geranyl diphosphate + Isopentenyl diphosphate <=> Diphosphate + trans,trans-Farnesyl diphosphate (R02003, EC 2.5.1.10). Catalysed by geranylgeranyl diphosphate synthase, type II: Dde_2201.
Step 3: trans,trans-Farnesyl diphosphate + Isopentenyl diphosphate => Geranylgeranyl diphosphate. trans,trans-Farnesyl diphosphate + Isopentenyl diphosphate <=> Diphosphate + Geranylgeranyl diphosphate (R02061, EC 2.5.1.29). Catalysed by geranylgeranyl diphosphate synthase, type II: Dde_2201.

Further reactions
  trans-Anhydromevalonate 5-phosphate => Isopentenyl phosphate. trans-Anhydromevalonate 5-phosphate <=> Isopentenyl phosphate + CO2 (R12895, EC 4.1.1.126). Catalysed by flavin prenyltransferase: Dde_0150.
  1-Hydroxy-2-methyl-2-butenyl 4-diphosphate => Dimethylallyl diphosphate. Dimethylallyl diphosphate + 2 Oxidized ferredoxin + H2O <=> 1-Hydroxy-2-methyl-2-butenyl 4-diphosphate + 2 Reduced ferredoxin + 2 H+ (R08210, EC 1.17.7.4). Catalysed by 4-hydroxy-3-methylbut-2-en-1-yl diphosphate reductase: Dde_0390.
  trans,trans-Farnesyl diphosphate => di-trans,poly-cis-Undecaprenyl diphosphate. trans,trans-Farnesyl diphosphate + 8 Isopentenyl diphosphate <=> di-trans,poly-cis-Undecaprenyl diphosphate + 8 Diphosphate (R06447, EC 2.5.1.31). Catalysed by undecaprenyl diphosphate synthase: Dde_1126.
  trans,trans-Farnesyl diphosphate => all-trans-Octaprenyl diphosphate. trans,trans-Farnesyl diphosphate + 5 Isopentenyl diphosphate <=> all-trans-Octaprenyl diphosphate + 5 Diphosphate (R09248, EC 2.5.1.90). Catalysed by octaprenyl-diphosphate synthase: Dde_3189.
  S-Farnesyl protein => Protein C-terminal S-farnesyl-L-cysteine. S-Farnesyl protein + H2O <=> Protein C-terminal S-farnesyl-L-cysteine + Peptide (R09845, EC 3.4.24.84). Catalysed by STE24 endopeptidase: Dde_0070.

Name of this pathway: Terpenoid backbone biosynthesis - Oleidesulfovibrio alaskensis
KEGG pathway dde00900
Class: Metabolism > Metabolism of terpenoids and polyketides

Modules complete in this genome
  C10-C20 isoprenoid biosynthesis, bacteria (M00364)
  C5 isoprenoid biosynthesis, non-mevalonate pathway (M00096)
